Pathway: Phenylalanine, tyrosine and tryptophan biosynthesis - Lysinibacillus fusiformis
KEGG pathway lfu00400
Organism: Lysinibacillus fusiformis (Prokaryotes > Bacteria > Bacilli > Lysinibacillus)
The steps and any description are KEGG's general ones. This genome's genes are matched to them by orthology.
Class: Metabolism > Amino acid metabolism

Shikimate pathway, phosphoenolpyruvate + erythrose-4P => chorismate (module M00022, complete in this genome):
(1) Phosphoenolpyruvate + D-Erythrose 4-phosphate => 2-Dehydro-3-deoxy-D-arabino-heptonate 7-phosphate. Phosphoenolpyruvate + D-Erythrose 4-phosphate + H2O <=> 2-Dehydro-3-deoxy-D-arabino-heptonate 7-phosphate + Orthophosphate (R01826, EC 2.5.1.54). Catalysed by 3-deoxy-7-phosphoheptulonate synthase / chorismate mutase: HR49_06150.
(2) 2-Dehydro-3-deoxy-D-arabino-heptonate 7-phosphate => 3-Dehydroquinate. 2-Dehydro-3-deoxy-D-arabino-heptonate 7-phosphate <=> 3-Dehydroquinate + Orthophosphate (R03083, EC 4.2.3.4). Catalysed by 3-dehydroquinate synthase: HR49_16575.
(3) 3-Dehydroquinate <=> 3-Dehydroshikimate. 3-Dehydroquinate <=> 3-Dehydroshikimate + H2O (R03084, EC 4.2.1.10). Catalysed by 3-dehydroquinate dehydratase II: HR49_08835.
(4) 3-Dehydroshikimate <=> Shikimate. Shikimate + NADP+ <=> 3-Dehydroshikimate + NADPH + H+ (R02413, EC 1.1.1.25). Catalysed by shikimate dehydrogenase: HR49_07610.
(5) Shikimate => Shikimate 3-phosphate. ATP + Shikimate <=> ADP + Shikimate 3-phosphate (R02412, EC 2.7.1.71). Catalysed by shikimate kinase: HR49_08450.
(6) Shikimate 3-phosphate <=> 5-O-(1-Carboxyvinyl)-3-phosphoshikimate. Phosphoenolpyruvate + Shikimate 3-phosphate <=> Orthophosphate + 5-O-(1-Carboxyvinyl)-3-phosphoshikimate (R03460, EC 2.5.1.19). Catalysed by 3-phosphoshikimate 1-carboxyvinyltransferase: HR49_16555.
(7) 5-O-(1-Carboxyvinyl)-3-phosphoshikimate => Chorismate. 5-O-(1-Carboxyvinyl)-3-phosphoshikimate <=> Chorismate + Orthophosphate (R01714, EC 4.2.3.5). Catalysed by chorismate synthase: HR49_16580.

Tryptophan biosynthesis, chorismate => tryptophan (module M00023, complete in this genome):
(1) Chorismate => Anthranilate. Chorismate + Ammonia <=> Anthranilate + Pyruvate + H2O (R00985, EC 4.1.3.27). Catalysed by anthranilate synthase component I: HR49_07290, HR49_08355; anthranilate synthase component II: HR49_08360. Alternatively: Chorismate + L-Glutamine <=> Anthranilate + Pyruvate + L-Glutamate (R00986, EC 4.1.3.27). Catalysed by anthranilate synthase component I: HR49_07290, HR49_08355; anthranilate synthase component II: HR49_08360.
(2) Anthranilate <=> N-(5-Phospho-D-ribosyl)anthranilate. N-(5-Phospho-D-ribosyl)anthranilate + Diphosphate <=> Anthranilate + 5-Phospho-alpha-D-ribose 1-diphosphate (R01073, EC 2.4.2.18). Catalysed by anthranilate phosphoribosyltransferase: HR49_07295.
(3) N-(5-Phospho-D-ribosyl)anthranilate <=> 1-(2-Carboxyphenylamino)-1-deoxy-D-ribulose 5-phosphate (R03509, EC 5.3.1.24). Catalysed by phosphoribosylanthranilate isomerase: HR49_07305.
(4) 1-(2-Carboxyphenylamino)-1-deoxy-D-ribulose 5-phosphate <=> Indoleglycerol phosphate. 1-(2-Carboxyphenylamino)-1-deoxy-D-ribulose 5-phosphate <=> Indoleglycerol phosphate + CO2 + H2O (R03508, EC 4.1.1.48). Catalysed by indole-3-glycerol phosphate synthase: HR49_07300.
(5) Indoleglycerol phosphate <=> L-Tryptophan. L-Serine + Indoleglycerol phosphate <=> L-Tryptophan + D-Glyceraldehyde 3-phosphate + H2O (R02722, EC 4.2.1.20). Catalysed by tryptophan synthase alpha chain: HR49_07315; tryptophan synthase beta chain: HR49_21380, HR49_07310.

Phenylalanine biosynthesis, chorismate => phenylpyruvate => phenylalanine (module M00024, partly present):
(1) Chorismate <=> Prephenate (R01715, EC 5.4.99.5). Catalysed by chorismate mutase: HR49_16570; chorismate mutase: HR49_07205; 3-deoxy-7-phosphoheptulonate synthase / chorismate mutase: HR49_06150.
(2) Prephenate => Phenylpyruvate. Prephenate <=> Phenylpyruvate + H2O + CO2 (R01373, EC 4.2.1.51). Catalysed by prephenate dehydratase: HR49_07210.
(3) Phenylpyruvate <=> L-Phenylalanine. L-Phenylalanine + 2-Oxoglutarate <=> Phenylpyruvate + L-Glutamate (R00694, EC 2.6.1.1, 2.6.1.9). Catalysed by aspartate aminotransferase: HR49_16075; histidinol-phosphate aminotransferase: HR49_16565.

Tyrosine biosynthesis, chorismate => HPP => tyrosine (module M00025, partly present):
(1) Chorismate <=> Prephenate. Reaction R01715 (HR49_16570, HR49_07205, HR49_06150), as in step 1 of module M00024.
(2) Prephenate <=> 3-(4-Hydroxyphenyl)pyruvate. Prephenate + NAD+ <=> 3-(4-Hydroxyphenyl)pyruvate + CO2 + NADH + H+ (R01728, EC 1.3.1.12). Catalysed by prephenate dehydrogenase: HR49_16560.
(3) 3-(4-Hydroxyphenyl)pyruvate <=> L-Tyrosine. L-Tyrosine + 2-Oxoglutarate <=> 3-(4-Hydroxyphenyl)pyruvate + L-Glutamate (R00734, EC 2.6.1.1, 2.6.1.9). Catalysed by aspartate aminotransferase: HR49_16075; histidinol-phosphate aminotransferase: HR49_16565.

Further reactions:
L-Arogenate => L-Phenylalanine. L-Arogenate <=> L-Phenylalanine + H2O + CO2 (R00691, EC 4.2.1.51). Catalysed by prephenate dehydratase: HR49_07210.
Indoleglycerol phosphate <=> Indole. Indoleglycerol phosphate <=> Indole + D-Glyceraldehyde 3-phosphate (R02340, EC 4.2.1.20). Catalysed by tryptophan synthase alpha chain: HR49_07315; tryptophan synthase beta chain: HR49_21380, HR49_07310.
Indole => L-Tryptophan. L-Serine + Indole <=> L-Tryptophan + H2O (R00674, EC 4.2.1.20). Catalysed by tryptophan synthase alpha chain: HR49_07315; tryptophan synthase beta chain: HR49_21380, HR49_07310.

Modules complete in this genome:
Shikimate pathway, phosphoenolpyruvate + erythrose-4P => chorismate (M00022)
Tryptophan biosynthesis, chorismate => tryptophan (M00023)
